Riboflavin biosynthesis in Paracoccus isoporae

Class: Cofactor biosynthesis. Proteins placed by automatic annotation (unreviewed entries).

Sub-pathway: 2-hydroxy-3-oxobutyl phosphate from D-ribulose 5-phosphate
Step 1 of 1: 3,4-dihydroxy-2-butanone-4-phosphate synthase (EC 4.1.99.12). Genes: ribB (SAMN05421538_102375, A0A1G6XDG4)
  D-ribulose 5-phosphate = (2S)-2-hydroxy-3-oxobutyl phosphate + formate + H(+) [RHEA:18457]

Sub-pathway: 5-amino-6-(D-ribitylamino)uracil from GTP
Step 1 of 4: GTP cyclohydrolase II (EC 3.5.4.25). Genes: ribA (SAMN05421538_10399, A0A1G6YXX2)
  GTP + 4 H2O = 2,5-diamino-6-hydroxy-4-(5-phosphoribosylamino)-pyrimidine + formate + 2 phosphate + 3 H(+) [RHEA:23704]
Step 2 of 4: diaminohydroxyphosphoribosylaminopyrimidine deaminase (EC 3.5.4.26); 5-amino-6-(5-phosphoribosylamino)uracil reductase (EC 1.1.1.193). Genes: SAMN05421538_102307 (A0A1G6X804)
  2,5-diamino-6-hydroxy-4-(5-phosphoribosylamino)-pyrimidine + H2O + H(+) = 5-amino-6-(5-phospho-D-ribosylamino)uracil + NH4(+) [RHEA:21868]
  5-amino-6-(5-phospho-D-ribitylamino)uracil + NADP(+) = 5-amino-6-(5-phospho-D-ribosylamino)uracil + NADPH + H(+) [RHEA:17845]

Sub-pathway: riboflavin from 2-hydroxy-3-oxobutyl phosphate and 5-amino-6-(D-ribitylamino)uracil
Step 1 of 2: 6,7-dimethyl-8-ribityllumazine synthase (EC 2.5.1.78). Genes: ribH (SAMN05421538_102374, A0A1G6XDE4)
  (2S)-2-hydroxy-3-oxobutyl phosphate + 5-amino-6-(D-ribitylamino)uracil = 6,7-dimethyl-8-(1-D-ribityl)lumazine + phosphate + 2 H2O + H(+) [RHEA:26152]
